(R)-mevalonate biosynthesis in Trichinella spiralis

Class: Metabolic intermediate biosynthesis. Proteins placed by automatic annotation (unreviewed entries).

Sub-pathway: (R)-mevalonate from acetyl-CoA
Step 2 of 3: hydroxymethylglutaryl-CoA synthase (EC 2.3.3.10). Genes: HMGCS-1 (T01_13898, E5SDX7)
  acetoacetyl-CoA + acetyl-CoA + H2O = (3S)-3-hydroxy-3-methylglutaryl-CoA + CoA + H(+) [RHEA:10188]
Step 3 of 3: hydroxymethylglutaryl-CoA reductase (NADPH) (EC 1.1.1.34). Genes: HMGCR (T01_11733, A0A0V1BPZ6)
  (R)-mevalonate + 2 NADP(+) + CoA = (3S)-3-hydroxy-3-methylglutaryl-CoA + 2 NADPH + 2 H(+) [RHEA:15989]
